A KEGG organism pathway
Organism: Flavobacterium album (Prokaryotes > Bacteria > Bacteroidota > Flavobacterium)
The steps and any description are KEGG's general ones. This genome's genes are matched to them by orthology.

Reactions:
* Daidzin => Daidzein. Daidzin + H2O <=> Daidzein + beta-D-Glucose (R13051, EC 3.2.1.21). Catalysed by beta-glucosidase: HYN59_08495, HYN59_11880, HYN59_16025, HYN59_16630; beta-glucosidase: HYN59_05795.
* Genistin => Genistein. Genistin + H2O <=> Genistein + beta-D-Glucose (R13052, EC 3.2.1.21). Catalysed by beta-glucosidase: HYN59_08495, HYN59_11880, HYN59_16025, HYN59_16630; beta-glucosidase: HYN59_05795.
* Isoquercitrin => Quercetin. Isoquercitrin + H2O <=> Quercetin + beta-D-Glucose (R13065, EC 3.2.1.21). Catalysed by beta-glucosidase: HYN59_08495, HYN59_11880, HYN59_16025, HYN59_16630; beta-glucosidase: HYN59_05795.
* Naringenin 7-O-beta-D-glucoside => Naringenin. Naringenin 7-O-beta-D-glucoside + H2O <=> Naringenin + beta-D-Glucose (R13081, EC 3.2.1.21). Catalysed by beta-glucosidase: HYN59_08495, HYN59_11880, HYN59_16025, HYN59_16630; beta-glucosidase: HYN59_05795.

The pathway described above: Degradation of flavonoids - Flavobacterium album
KEGG pathway falb00946
Class: Metabolism > Biosynthesis of other secondary metabolites

Flavonoids are polyphenolic compounds with the C6-C3-C6 skeleton structure. Natural flavonoids, including their O-glycoside and C-glycoside forms, are synthesized as plant secondary metabolites and thus ubiquitously found in foods of plant origin. Because of the potential health benefits of dietary flavonoids, there has been much interest in characterizing the involvement of gut microbiome and identifying key metabolites and their interactions. For example, equol metabolized from soy products is known to have estrogenic activity.
